Organism: Paenibacillus algorifonticola. Proteins placed by automatic annotation (unreviewed entries).

Member: ethanolamine ammonia-lyase (EC 4.3.1.7). Genes: eutB (SAMN04487969_102281, A0A1I2A428), eutC (SAMN04487969_102280, A0A1I2A6X8)
  ethanolamine = acetaldehyde + NH4(+) [RHEA:15313]

Pathway: ethanolamine degradation (amine and polyamine degradation) in Paenibacillus algorifonticola.
